Clusters of the STRING functional association network
Organism: Thermosynechococcus elongatus

Signaling: tlr0029 (Two-component sensor histidine kinase); tlr0195 (Two-component sensor histidine kinase); tlr0261 (Two-component response regulator); tlr0345 (Two-component response regulator); tlr0346 (Two-component response regulator); cheW (CheW protein); tlr0348 (Methyl-accepting chemotaxis protein); tlr0349 (Two-component hybrid sensor and regulator); tlr0437 (Two-component sensor histidine kinase); tll0480 (Two-component sensor histidine kinase); tlr0485 (ORF_ID:tlr0485); tll0567 (ORF_ID:tll0567); tll0568 (Two-component hybrid sensor and regulator); tll0569 (Methyl-accepting chemotaxis protein); tll0570 (ORF_ID:tll0570); tll0571 (Two-component response regulator); tll0572 (Two-component response regulator); tlr0589 (Two-component response regulator); tll0627 (ORF_ID:tll0627); tll0876 (Two-component hybrid sensor and regulator); tll0899 (Two-component sensor histidine kinase); tlr0911 (ORF_ID:tlr0911); tlr0924 (ORF_ID:tlr0924); tll0925 (Two-component sensor histidine kinase); tll1021 (Two-component hybrid sensor & regulator); tll1022 (Methyl-accepting chemotaxis protein); tll1023 (ORF_ID:tll1023); tll1024 (Two-component response regulator); tll1025 (Two-component response regulator); tll1048 (Two-component response regulator); tll1049 (Two-component response regulator); tlr1158 (ORF_ID:tlr1158); tlr1215 (Two-component sensor histidine kinase); ycf29 (Two-component response regulator); tll1282 (Two-component hybrid sensor and regulator); tlr1330 (Two-component response regulator); tll1367 (Two-component hybrid sensor and regulator); tll1554 (ORF_ID:tll1554); tlr1612 (ORF_ID:tlr1612); tll1659 (Two-component sensor histidine kinase); tll1665 (Two-component response regulator); tll1831 (Two-component sensor histidine kinase); tll1859 (ORF_ID:tll1859); tll1909 (Two-component sensor histidine kinase); tll1910 (Two-component response regulator); tlr1999 (ORF_ID:tlr1999); tll2099 (Two-component response regulator); tll2351 (Two-component sensor histidine kinase); tll2364 (Two-component response regulator); tlr2423 (Two-component response regulator); tlr2426 (ORF_ID:tlr2426); tll2438 (Two-component response regulator); tll2446 (Two-component response regulator)
PAS domain, and Taxis: tlr0345 (Two-component response regulator); cheW (CheW protein); tlr0348 (Methyl-accepting chemotaxis protein); tlr0349 (Two-component hybrid sensor and regulator); tlr0485 (ORF_ID:tlr0485); tll0568 (Two-component hybrid sensor and regulator); tll0569 (Methyl-accepting chemotaxis protein); tll0570 (ORF_ID:tll0570); tll0572 (Two-component response regulator); tll0627 (ORF_ID:tll0627); tll0876 (Two-component hybrid sensor and regulator); tlr0911 (ORF_ID:tlr0911); tlr0924 (ORF_ID:tlr0924); tll1021 (Two-component hybrid sensor & regulator); tll1022 (Methyl-accepting chemotaxis protein); tll1023 (ORF_ID:tll1023); tll1025 (Two-component response regulator); tlr1215 (Two-component sensor histidine kinase); tll1282 (Two-component hybrid sensor and regulator); tll1367 (Two-component hybrid sensor and regulator); tlr1612 (ORF_ID:tlr1612); tll1665 (Two-component response regulator); tll1859 (ORF_ID:tll1859); tlr1999 (ORF_ID:tlr1999)
PAS domain: tlr0485 (ORF_ID:tlr0485); tll0627 (ORF_ID:tll0627); tll0876 (Two-component hybrid sensor and regulator); tlr0911 (ORF_ID:tlr0911); tlr0924 (ORF_ID:tlr0924); tlr1215 (Two-component sensor histidine kinase); tll1282 (Two-component hybrid sensor and regulator); tll1367 (Two-component hybrid sensor and regulator); tlr1612 (ORF_ID:tlr1612); tll1665 (Two-component response regulator); tll1859 (ORF_ID:tll1859)
PAS fold-3, and PAS fold: tll0627 (ORF_ID:tll0627); tll0876 (Two-component hybrid sensor and regulator); tlr0924 (ORF_ID:tlr0924); tll1282 (Two-component hybrid sensor and regulator); tlr1612 (ORF_ID:tlr1612); tll1665 (Two-component response regulator)
Mixed, incl. Protein of unknown function DUF2949, and Ycf66 protein N-terminus: tll0248 (ORF_ID:tll0248); tsl0253 (ORF_ID:tsl0253); tlr0372 (ORF_ID:tlr0372); tll0392 (ORF_ID:tll0392); tll0394 (ORF_ID:tll0394); tsl0477 (ORF_ID:tsl0477); tll0736 (ORF_ID:tll0736); ycf20 (Ycf20 protein); tsr1332 (ORF_ID:tsr1332); tll1614 (ORF_ID:tll1614); tsl1972 (ORF_ID:tsl1972); tlr2065 (ORF_ID:tlr2065); tlr2287 (ORF_ID:tlr2287); tsl2379 (ORF_ID:tsl2379)
Taxis, and Signal transduction response regulator, heterocyst pattern formation, PatA: tlr0345 (Two-component response regulator); cheW (CheW protein); tlr0348 (Methyl-accepting chemotaxis protein); tlr0349 (Two-component hybrid sensor and regulator); tll0568 (Two-component hybrid sensor and regulator); tll0569 (Methyl-accepting chemotaxis protein); tll0570 (ORF_ID:tll0570); tll0572 (Two-component response regulator); tll1021 (Two-component hybrid sensor & regulator); tll1022 (Methyl-accepting chemotaxis protein); tll1023 (ORF_ID:tll1023); tll1025 (Two-component response regulator)
Two component signalling adaptor domain, and Methyl-accepting chemotaxis-like domains (chemotaxis sensory transducer).: cheW (CheW protein); tlr0348 (Methyl-accepting chemotaxis protein); tlr0349 (Two-component hybrid sensor and regulator); tll0568 (Two-component hybrid sensor and regulator); tll0569 (Methyl-accepting chemotaxis protein); tll0570 (ORF_ID:tll0570)
Mixed, incl. Ycf66 protein N-terminus, and Protein of unknown function DUF2949: tlr0372 (ORF_ID:tlr0372); tll0392 (ORF_ID:tll0392); tll0736 (ORF_ID:tll0736); ycf20 (Ycf20 protein); tsl2379 (ORF_ID:tsl2379)
Phosphorelay signal transduction system: tlr0029 (Two-component sensor histidine kinase); tlr0195 (Two-component sensor histidine kinase); tlr0261 (Two-component response regulator); tlr0346 (Two-component response regulator); tlr0437 (Two-component sensor histidine kinase); tll0480 (Two-component sensor histidine kinase); tll0571 (Two-component response regulator); tlr0589 (Two-component response regulator); tll0899 (Two-component sensor histidine kinase); tll0925 (Two-component sensor histidine kinase); tll1024 (Two-component response regulator); tll1048 (Two-component response regulator); tll1049 (Two-component response regulator); ycf29 (Two-component response regulator); tlr1330 (Two-component response regulator); tll1659 (Two-component sensor histidine kinase); tll1831 (Two-component sensor histidine kinase); tll1909 (Two-component sensor histidine kinase); tll1910 (Two-component response regulator); tll2099 (Two-component response regulator); tll2351 (Two-component sensor histidine kinase); tlr2423 (Two-component response regulator); tlr2426 (ORF_ID:tlr2426); tll2438 (Two-component response regulator); tll2446 (Two-component response regulator)
Phosphorelay signal transduction system: tlr0029 (Two-component sensor histidine kinase); tlr0195 (Two-component sensor histidine kinase); tlr0261 (Two-component response regulator); tlr0437 (Two-component sensor histidine kinase); tlr0589 (Two-component response regulator); tll0925 (Two-component sensor histidine kinase); tll1048 (Two-component response regulator); tll1049 (Two-component response regulator); ycf29 (Two-component response regulator); tlr1330 (Two-component response regulator); tll1831 (Two-component sensor histidine kinase); tll1909 (Two-component sensor histidine kinase); tll1910 (Two-component response regulator); tll2099 (Two-component response regulator); tll2351 (Two-component sensor histidine kinase); tlr2423 (Two-component response regulator); tll2438 (Two-component response regulator)
Two-component regulatory system, and His Kinase A (phosphoacceptor) domain: tlr0029 (Two-component sensor histidine kinase); tlr0195 (Two-component sensor histidine kinase); tlr0589 (Two-component response regulator); tll0925 (Two-component sensor histidine kinase); tll1048 (Two-component response regulator); tll1049 (Two-component response regulator); tlr1330 (Two-component response regulator); tll1909 (Two-component sensor histidine kinase); tll1910 (Two-component response regulator); tll2099 (Two-component response regulator); tll2351 (Two-component sensor histidine kinase); tlr2423 (Two-component response regulator)
Transcriptional regulatory protein WalR-like, and His Kinase A (phosphoacceptor) domain: tll1048 (Two-component response regulator); tll1049 (Two-component response regulator); tll1909 (Two-component sensor histidine kinase); tll1910 (Two-component response regulator); tll2099 (Two-component response regulator); tll2351 (Two-component sensor histidine kinase)
PAS fold, and Transcriptional regulatory protein WalR-like: tlr0261 (Two-component response regulator); tlr0437 (Two-component sensor histidine kinase); ycf29 (Two-component response regulator); tll1831 (Two-component sensor histidine kinase); tll2438 (Two-component response regulator)
cheY-homologous receiver domain: tlr0346 (Two-component response regulator); tll0571 (Two-component response regulator); tll0899 (Two-component sensor histidine kinase); tll1024 (Two-component response regulator); tlr2426 (ORF_ID:tlr2426)
STAS domain, and Histidine kinase-like ATPase domain: tsr0427 (ORF_ID:tsr0427); tlr0551 (sigma-B activity negative regulator); tlr1153 (Two-component response regulator); tlr1461 (ORF_ID:tlr1461); tlr1568 (ORF_ID:tlr1568); tlr2236 (Regulator of sigma-B activity)
Mixed, incl. Periplasmic sensor-like domain superfamily, and O-methyltransferase activity: tll2371 (ORF_ID:tll2371); tll2372 (Universal stress protein); tll2373 (2-phytyl-1,4-naphtoquinone methyltransferase); tll2374 (ORF_ID:tll2374); tlr2376 (ORF_ID:tlr2376)
Protein kinase-like domain superfamily, and Forkhead associated domain: tlr0445 (Serine/threonine protein kinase); tlr0489 (WD-40 repeat protein); tll0847 (ORF_ID:tll0847); tll0902 (ORF_ID:tll0902); tll0923 (ORF_ID:tll0923); tlr1036 (ORF_ID:tlr1036); tlr1098 (Serine/threonine protein kinase); tlr1128 (Serine/threonine protein kinase); tll1205 (Serine/threonine protein kinase); tlr1235 (ORF_ID:tlr1235); tlr1253 (ABC transporter ATP-binding protein); tlr1326 (Serine/threonine protein kinase); tll1329 (ABC transporter ATP-binding protein); tll1340 (ABC transporter ATP-binding protein); tlr1460 (Serine/threonine protein kinase); tll1486 (ORF_ID:tll1486); tll1487 (ORF_ID:tll1487); tll1488 (FraH protein homolog); tlr1489 (ORF_ID:tlr1489); tlr1540 (Serine/threonine protein kinase); tlr1644 (ORF_ID:tlr1644); tlr1890 (ORF_ID:tlr1890); tlr1901 (ABC transporter ATP-binding protein); tlr1922 (ORF_ID:tlr1922); tlr2176 (ORF_ID:tlr2176); tll2201 (Nitroreductase); tll2222 (Serine/threonine protein kinase); tlr2243 (Protein serin-threonin phosphatase); tlr2304 (Serine/threonine protein kinase); tlr2471 (ORF_ID:tlr2471)
Serine/threonine-protein kinase, and Forkhead associated domain: tlr0445 (Serine/threonine protein kinase); tlr0489 (WD-40 repeat protein); tll0847 (ORF_ID:tll0847); tll0902 (ORF_ID:tll0902); tll0923 (ORF_ID:tll0923); tlr1098 (Serine/threonine protein kinase); tlr1128 (Serine/threonine protein kinase); tll1205 (Serine/threonine protein kinase); tlr1235 (ORF_ID:tlr1235); tlr1326 (Serine/threonine protein kinase); tlr1460 (Serine/threonine protein kinase); tll1486 (ORF_ID:tll1486); tll1487 (ORF_ID:tll1487); tll1488 (FraH protein homolog); tlr1489 (ORF_ID:tlr1489); tlr1540 (Serine/threonine protein kinase); tlr1644 (ORF_ID:tlr1644); tlr2176 (ORF_ID:tlr2176); tll2222 (Serine/threonine protein kinase); tlr2243 (Protein serin-threonin phosphatase); tlr2304 (Serine/threonine protein kinase); tlr2471 (ORF_ID:tlr2471)
Serine/threonine-protein kinase, and Protein phosphatase 2C family: tlr0445 (Serine/threonine protein kinase); tlr0489 (WD-40 repeat protein); tll0847 (ORF_ID:tll0847); tll0902 (ORF_ID:tll0902); tll0923 (ORF_ID:tll0923); tlr1098 (Serine/threonine protein kinase); tlr1128 (Serine/threonine protein kinase); tll1205 (Serine/threonine protein kinase); tlr1235 (ORF_ID:tlr1235); tlr1326 (Serine/threonine protein kinase); tlr1460 (Serine/threonine protein kinase); tlr1540 (Serine/threonine protein kinase); tlr1644 (ORF_ID:tlr1644); tll2222 (Serine/threonine protein kinase); tlr2243 (Protein serin-threonin phosphatase); tlr2304 (Serine/threonine protein kinase); tlr2471 (ORF_ID:tlr2471)
Serine/threonine-protein kinase, and Protein phosphatase 2C family: tll0923 (ORF_ID:tll0923); tlr1098 (Serine/threonine protein kinase); tlr1128 (Serine/threonine protein kinase); tll1205 (Serine/threonine protein kinase); tlr1326 (Serine/threonine protein kinase); tlr1460 (Serine/threonine protein kinase); tlr1540 (Serine/threonine protein kinase); tlr1644 (ORF_ID:tlr1644); tlr2243 (Protein serin-threonin phosphatase); tlr2304 (Serine/threonine protein kinase); tlr2471 (ORF_ID:tlr2471)
Serine/threonine-protein kinase, and Protein phosphatase 2C family: tll0923 (ORF_ID:tll0923); tlr1128 (Serine/threonine protein kinase); tll1205 (Serine/threonine protein kinase); tlr1326 (Serine/threonine protein kinase); tlr1644 (ORF_ID:tlr1644); tlr2304 (Serine/threonine protein kinase)
Mixed, incl. Protein of unknown function DUF2949, and Cell inner membrane: tll0248 (ORF_ID:tll0248); tsl0253 (ORF_ID:tsl0253); tsr1332 (ORF_ID:tsr1332); tll1614 (ORF_ID:tll1614); tlr2065 (ORF_ID:tlr2065); tlr2287 (ORF_ID:tlr2287)
Mixed, incl. Zinc-ribbon domain, and Von Willebrand factor, type A: tll1486 (ORF_ID:tll1486); tll1487 (ORF_ID:tll1487); tll1488 (FraH protein homolog); tlr1489 (ORF_ID:tlr1489); tlr2176 (ORF_ID:tlr2176)
ABC-2 type transporter, and Nitroreductase: tlr1253 (ABC transporter ATP-binding protein); tll1329 (ABC transporter ATP-binding protein); tll1340 (ABC transporter ATP-binding protein); tlr1890 (ORF_ID:tlr1890); tll2201 (Nitroreductase)
Mixed, incl. Cyclic nucleotide-binding domain superfamily, and TPR repeat: tll0403 (Probable 2-phosphosulfolactate phosphatase); tlr0438 (ORF_ID:tlr0438); tlr0497 (ORF_ID:tlr0497); glnB (Nitrogen regulatory protein P-II); tll0771 (3',5'-cyclic-nucleotide phosphodiesterase); tlr0828 (ORF_ID:tlr0828); tlr0967 (ORF_ID:tlr0967); tll1033 (Polysaccharide deacetylase); tlr1102 (FKBP-type peptidyl-prolyl cis-trans isomerase); tll1155 (ORF_ID:tll1155); tll1435 (ORF_ID:tll1435); tsr1443 (RNA binding protein); tlr1498 (WD-40 repeat protein); tlr1512 (RNA-binding protein); tll1579 (ORF_ID:tll1579); tsl1609 (ORF_ID:tsl1609); tlr1637 (ORF_ID:tlr1637); tlr1645 (ORF_ID:tlr1645); ntcA (Global nitrogen regulator); tll1671 (Transcriptional regulator); tlr1854 (ORF_ID:tlr1854); tll1985 (Ammonium/methylammonium permease); tlr2085 (ORF_ID:tlr2085); tsr2121 (ORF_ID:tsr2121); tll2136 (Transcriptional regulator); tll2137 (ORF_ID:tll2137); tll2280 (Adenylate cyclase); tlr2303 (ORF_ID:tlr2303); tsl2319 (ORF_ID:tsl2319); tlr2328 (ORF_ID:tlr2328); tlr2360 (ORF_ID:tlr2360); tll2410 (Adenylate cyclase)
Mixed, incl. TPR repeat, and RNA recognition motif: tll0403 (Probable 2-phosphosulfolactate phosphatase); tlr0828 (ORF_ID:tlr0828); tlr0967 (ORF_ID:tlr0967); tll1033 (Polysaccharide deacetylase); tlr1102 (FKBP-type peptidyl-prolyl cis-trans isomerase); tll1155 (ORF_ID:tll1155); tll1435 (ORF_ID:tll1435); tsr1443 (RNA binding protein); tlr1498 (WD-40 repeat protein); tlr1512 (RNA-binding protein); tlr1637 (ORF_ID:tlr1637); tlr1854 (ORF_ID:tlr1854); tsr2121 (ORF_ID:tsr2121); tlr2303 (ORF_ID:tlr2303); tsl2319 (ORF_ID:tsl2319); tlr2360 (ORF_ID:tlr2360)
Domain of unknown function DUF29, and Antigen processing-Cross presentation: tlr0828 (ORF_ID:tlr0828); tlr1102 (FKBP-type peptidyl-prolyl cis-trans isomerase); tll1435 (ORF_ID:tll1435); tsr2121 (ORF_ID:tsr2121); tsl2319 (ORF_ID:tsl2319)
Mixed, incl. Tetratricopeptide repeat 1, and Trypsin-like peptidase domain: tlr0967 (ORF_ID:tlr0967); tll1033 (Polysaccharide deacetylase); tlr1637 (ORF_ID:tlr1637); tlr1854 (ORF_ID:tlr1854); tlr2303 (ORF_ID:tlr2303); tlr2360 (ORF_ID:tlr2360)
Mixed, incl. Cyclic nucleotide-binding domain superfamily, and Adenylyl cyclase class-3/4/guanylyl cyclase: tlr0438 (ORF_ID:tlr0438); tlr0497 (ORF_ID:tlr0497); glnB (Nitrogen regulatory protein P-II); tll0771 (3',5'-cyclic-nucleotide phosphodiesterase); tll1579 (ORF_ID:tll1579); tsl1609 (ORF_ID:tsl1609); tlr1645 (ORF_ID:tlr1645); ntcA (Global nitrogen regulator); tll1671 (Transcriptional regulator); tll1985 (Ammonium/methylammonium permease); tlr2085 (ORF_ID:tlr2085); tll2136 (Transcriptional regulator); tll2137 (ORF_ID:tll2137); tll2280 (Adenylate cyclase); tlr2328 (ORF_ID:tlr2328); tll2410 (Adenylate cyclase)
Mixed, incl. Cyclic nucleotide-binding domain superfamily, and Adenylyl cyclase class-3/4/guanylyl cyclase: tlr0497 (ORF_ID:tlr0497); glnB (Nitrogen regulatory protein P-II); tll0771 (3',5'-cyclic-nucleotide phosphodiesterase); tsl1609 (ORF_ID:tsl1609); ntcA (Global nitrogen regulator); tll1671 (Transcriptional regulator); tll1985 (Ammonium/methylammonium permease); tll2136 (Transcriptional regulator); tll2137 (ORF_ID:tll2137); tll2280 (Adenylate cyclase); tll2410 (Adenylate cyclase)
Adenylyl cyclase class-3/4/guanylyl cyclase, and Cyclic nucleotide-binding domain superfamily: tlr0497 (ORF_ID:tlr0497); tll0771 (3',5'-cyclic-nucleotide phosphodiesterase); tll1671 (Transcriptional regulator); tll2280 (Adenylate cyclase); tll2410 (Adenylate cyclase)
CHAT domain, and POTRA domain, ShlB-type: tlr0438 (ORF_ID:tlr0438); tll1579 (ORF_ID:tll1579); tlr1645 (ORF_ID:tlr1645); tlr2085 (ORF_ID:tlr2085); tlr2328 (ORF_ID:tlr2328)
Mixed, incl. Bacterial nucleoid, and Helix_turn_helix, Lux Regulon: tlr0723 (Nucleoid-associated protein tlr0723); tlr0724 (Two-component response regulator); tlr0725 (ORF_ID:tlr0725); tsr0726 (ORF_ID:tsr0726); tsr0727 (ORF_ID:tsr0727)
Mixed, incl. Prokaryotic N-terminal methylation site, and GspF/PilC family: pilC (PilC protein); pilC-2 (PilC protein); pilT (Twitching motility protein); pilB (Pilus assembly protein); tll0476 (Type 4 prepilin-like proteins leader peptide processing enzyme); tlr0594 (ORF_ID:tlr0594); tlr0682 (ORF_ID:tlr0682); tll1011 (ORF_ID:tll1011); tll1019 (ORF_ID:tll1019); tlr1336 (ORF_ID:tlr1336); tlr1431 (SMF protein); comE (Competence protein); radC (DNA repair protein); tsl2331 (ORF_ID:tsl2331); tll2333 (ORF_ID:tll2333); pilin (Type 4 pilin); tll2335 (ORF_ID:tll2335); tll2336 (ORF_ID:tll2336); tll2339 (ORF_ID:tll2339); pilM (PilM protein)
Mixed, incl. Type IV pilin-like G and H, putative, and GspF/PilC family: pilC (PilC protein); pilC-2 (PilC protein); pilT (Twitching motility protein); pilB (Pilus assembly protein); tll0476 (Type 4 prepilin-like proteins leader peptide processing enzyme); tlr0682 (ORF_ID:tlr0682); tll1011 (ORF_ID:tll1011); tll1019 (ORF_ID:tll1019); comE (Competence protein); tll2339 (ORF_ID:tll2339); pilM (PilM protein)
GspF/PilC family, and Type II/IV secretion system protein: pilC (PilC protein); pilC-2 (PilC protein); pilT (Twitching motility protein); pilB (Pilus assembly protein); pilM (PilM protein)
Prokaryotic N-terminal methylation site, and Integral component of membrane: tsl2331 (ORF_ID:tsl2331); tll2333 (ORF_ID:tll2333); pilin (Type 4 pilin); tll2335 (ORF_ID:tll2335); tll2336 (ORF_ID:tll2336)
Mixed, incl. Lipid A metabolic process, and HlyD family secretion protein: tll0007 (Cellulose synthase); tlr0012 (ORF_ID:tlr0012); tll0032 (UDP-3-O-(R-3-hydroxymyristoyl)-glucosamine N-acyltransferase); tlr0055 (ORF_ID:tlr0055); tll0314 (ORF_ID:tll0314); tll0315 (ORF_ID:tll0315); tll0316 (Biopolymer transport ExbB like protein); tlr0318 (ORF_ID:tlr0318); tlr0319 (ORF_ID:tlr0319); tlr0320 (ORF_ID:tlr0320); tll0321 (Lipid A disaccharide synthase); tll0517 (ORF_ID:tll0517); tll0573 (ORF_ID:tll0573); tll0643 (ATP-binding protein of devA-like ABC transporter); tll0644 (devC-like ABC transporter permease protein); tll0645 (devB-like secretion protein); tll0646 (Pseudouridine synthase); tlr0651 (Putative pre-16S rRNA nuclease); tlr0903 (ORF_ID:tlr0903); tll0948 (ORF_ID:tll0948); tlr0949 (ORF_ID:tlr0949); tlr0962 (ABC transporter ATP-binding protein); tll1117 (ORF_ID:tll1117); tll1125 (ORF_ID:tll1125); tll1126 (ORF_ID:tll1126); tlr1159 (AcrB/AcrD/AcrF family protein); tlr1210 (GGDEF family protein); tll1383 (ABC transporter permease protein); tll1550 (ORF_ID:tll1550); tll1570 (ORF_ID:tll1570); tll1571 (ABC transporter ATP-binding protein); tlr1605 (ORF_ID:tlr1605); gyrA-2 (DNA gyrase A subunit); tll1618 (Multidrug efflux transporter); tll1619 (Multidrug efflux transporter); tll1632 (ORF_ID:tll1632); tll1633 (Protein adenylyltransferase SelO); tll1634 (ORF_ID:tll1634); tll1635 (ORF_ID:tll1635); tll1706 (ORF_ID:tll1706); tlr1743 (ORF_ID:tlr1743); tlr1769 (ABC transporter ATP-binding protein); tll1784 (ORF_ID:tll1784); tlr1788 (ORF_ID:tlr1788); tlr1789 (ORF_ID:tlr1789); tlr1790 (UDP-3-O-acyl N-acetylglcosamine deacetylase); tlr1791 ((3R)-hydroxymyristoyl-[acyl carrier protein] dehydratase); tlr1792 (acyl-[acyl-carrier-protein]-UDP-N- acetylglucosamine o-acyltransferase); tlr1793 (SpoU rRNA Methylase family); tlr1794 (ORF_ID:tlr1794); tlr1795 (ORF_ID:tlr1795); tll1841 (ABC transporter ATP-binding protein); tlr1902 (Beta-xylanase); tll2224 (acyl-[acyl-carrier-protein]--UDP-N- acetylglucosamine o-acyltransferas); tll2310 (ORF_ID:tll2310); tll2321 (ORF_ID:tll2321); tlr2322 (ORF_ID:tlr2322); tlr2324 (ORF_ID:tlr2324); tlr2325 (Carboxyl-terminal processing protease)
Mixed, incl. Lipid A metabolic process, and HlyD family secretion protein: tll0007 (Cellulose synthase); tlr0012 (ORF_ID:tlr0012); tll0032 (UDP-3-O-(R-3-hydroxymyristoyl)-glucosamine N-acyltransferase); tll0321 (Lipid A disaccharide synthase); tll0517 (ORF_ID:tll0517); tll0573 (ORF_ID:tll0573); tll0643 (ATP-binding protein of devA-like ABC transporter); tll0644 (devC-like ABC transporter permease protein); tll0645 (devB-like secretion protein); tll0646 (Pseudouridine synthase); tlr0651 (Putative pre-16S rRNA nuclease); tlr0903 (ORF_ID:tlr0903); tlr0962 (ABC transporter ATP-binding protein); tll1117 (ORF_ID:tll1117); tlr1159 (AcrB/AcrD/AcrF family protein); tlr1210 (GGDEF family protein); tll1383 (ABC transporter permease protein); tll1550 (ORF_ID:tll1550); tll1570 (ORF_ID:tll1570); tll1571 (ABC transporter ATP-binding protein); tlr1605 (ORF_ID:tlr1605); gyrA-2 (DNA gyrase A subunit); tll1618 (Multidrug efflux transporter); tll1619 (Multidrug efflux transporter); tll1632 (ORF_ID:tll1632); tll1633 (Protein adenylyltransferase SelO); tll1634 (ORF_ID:tll1634); tll1635 (ORF_ID:tll1635); tll1706 (ORF_ID:tll1706); tlr1743 (ORF_ID:tlr1743); tlr1769 (ABC transporter ATP-binding protein); tll1784 (ORF_ID:tll1784); tlr1788 (ORF_ID:tlr1788); tlr1789 (ORF_ID:tlr1789); tlr1790 (UDP-3-O-acyl N-acetylglcosamine deacetylase); tlr1791 ((3R)-hydroxymyristoyl-[acyl carrier protein] dehydratase); tlr1792 (acyl-[acyl-carrier-protein]-UDP-N- acetylglucosamine o-acyltransferase); tlr1793 (SpoU rRNA Methylase family); tlr1794 (ORF_ID:tlr1794); tlr1795 (ORF_ID:tlr1795); tll1841 (ABC transporter ATP-binding protein); tlr1902 (Beta-xylanase); tll2224 (acyl-[acyl-carrier-protein]--UDP-N- acetylglucosamine o-acyltransferas); tll2310 (ORF_ID:tll2310); tll2321 (ORF_ID:tll2321); tlr2322 (ORF_ID:tlr2322); tlr2324 (ORF_ID:tlr2324); tlr2325 (Carboxyl-terminal processing protease)
Mixed, incl. Lipid A metabolic process, and Porin activity: tlr0012 (ORF_ID:tlr0012); tll0032 (UDP-3-O-(R-3-hydroxymyristoyl)-glucosamine N-acyltransferase); tll0321 (Lipid A disaccharide synthase); tll0573 (ORF_ID:tll0573); tlr0651 (Putative pre-16S rRNA nuclease); tlr0962 (ABC transporter ATP-binding protein); tll1550 (ORF_ID:tll1550); tll1570 (ORF_ID:tll1570); tll1571 (ABC transporter ATP-binding protein); tll1632 (ORF_ID:tll1632); tll1633 (Protein adenylyltransferase SelO); tll1634 (ORF_ID:tll1634); tll1635 (ORF_ID:tll1635); tll1706 (ORF_ID:tll1706); tll1784 (ORF_ID:tll1784); tlr1788 (ORF_ID:tlr1788); tlr1789 (ORF_ID:tlr1789); tlr1790 (UDP-3-O-acyl N-acetylglcosamine deacetylase); tlr1791 ((3R)-hydroxymyristoyl-[acyl carrier protein] dehydratase); tlr1792 (acyl-[acyl-carrier-protein]-UDP-N- acetylglucosamine o-acyltransferase); tlr1793 (SpoU rRNA Methylase family); tlr1794 (ORF_ID:tlr1794); tlr1795 (ORF_ID:tlr1795); tll2224 (acyl-[acyl-carrier-protein]--UDP-N- acetylglucosamine o-acyltransferas); tll2310 (ORF_ID:tll2310); tll2321 (ORF_ID:tll2321); tlr2322 (ORF_ID:tlr2322); tlr2324 (ORF_ID:tlr2324); tlr2325 (Carboxyl-terminal processing protease)
